Fatty acid beta-oxidation in Candidatus Competibacter denitrificans Run_A_D11

Class: Lipid metabolism. Proteins placed by automatic annotation (unreviewed entries).

Member: 3-hydroxyacyl-CoA dehydrogenase (EC 1.1.1.35). Genes: BN873_20048 (W6M521)
  a (3S)-3-hydroxyacyl-CoA + NAD(+) = a 3-oxoacyl-CoA + NADH + H(+) [RHEA:22432]
